Menaquinone biosynthesis in Lachnoclostridium phytofermentans ISDg

Genome GCF_000018685.1 (Clostridia); 4 of 12 orthologous groups present.

- MenH, 2-succinyl-6-hydroxy-2,4-cyclohexadiene-1-carboxylate synthase (COG0596; EC 4.2.99.20): CPHY_RS05165 (WP_012199001.1, 347 aa), CPHY_RS08605 (WP_012199685.1, 270 aa)
  5-enolpyruvoyl-6-hydroxy-2-succinyl-cyclohex-3-ene-1-carboxylate = (1R,6R)-6-hydroxy-2-succinyl-cyclohexa-2,4-diene-1-carboxylate + pyruvate
- FadM, 1,4-dihydroxy-2-naphthoyl-CoA hydrolase (COG0824; EC 3.1.2.28): CPHY_RS15530 (WP_012201007.1, 146 aa)
  1,4-dihydroxy-2-naphthoyl-CoA + H2O = 1,4-dihydroxy-2-naphthoate + CoA + H(+)
- Add, 6-amino-6-deoxyfutalosine deaminase (COG1816; EC 3.5.4.40): CPHY_RS16295 (WP_012201149.1, 315 aa)
  6-amino-6-deoxyfutalosine + H2O + H(+) = futalosine + NH4(+)
- MtnN, Futalosine hydrolase (COG0775; EC 3.2.2.26): CPHY_RS19315 (WP_041703794.1, 230 aa)
  futalosine + H2O = dehypoxanthine futalosine + hypoxanthine
Not found in this genome: MenF (COG1169), MenD (COG1165), MenC (COG1441), MenE/FadK (COG0318), MenB (COG0447), MenA (COG1575), MqnA (COG1427), MqnD (COG2107)
